Organism: Utricularia gibba
Source: MapMan bin assignment (PLAZA 5.0)

Genes assigned to this bin (2):
- unitig_0.g52
- unitig_32.g11061

MapMan bin: Solute transport > carrier-mediated transport > MOP superfamily > MATE family > metabolite transporter (EDS5)
Identifier: 24.2.4.1.2
Parent bin: Solute transport > carrier-mediated transport > MOP superfamily > MATE family
